Organism: Novosphingobium flavum. Proteins placed by automatic annotation (unreviewed entries).

Sub-pathway: XMP from IMP
Step 1 of 1: IMP dehydrogenase (EC 1.1.1.205). Genes: guaB (H7F51_12015, A0A7X1FSM1)
  IMP + NAD(+) + H2O = XMP + NADH + H(+) [RHEA:11708]

Pathway: XMP biosynthesis via de novo pathway (purine metabolism) in Novosphingobium flavum.
